A KEGG organism pathway
Organism: Methanoculleus receptaculi (Prokaryotes > Archaea > Methanobacteriota > Methanoculleus)
Projected from a reference pathway through KEGG orthologs, so not all of it need apply to this organism.

Reactions:
- Propanoyl-CoA <=> Propionyladenylate. Propionyladenylate + CoA <=> AMP + Propanoyl-CoA (R00926, EC 6.2.1.1). Catalysed by acetyl-CoA synthetase: acs (R6Y96_05760), R6Y96_07845, R6Y96_08320.
- Propionyladenylate <=> Propanoate. ATP + Propanoate <=> Diphosphate + Propionyladenylate (R01354, EC 6.2.1.1). Catalysed by acetyl-CoA synthetase: acs, R6Y96_07845, R6Y96_08320.
- Propanoyl-CoA => 2-Oxobutanoate. 2 Oxidized ferredoxin + 2-Oxobutanoate + CoA <=> 2 Reduced ferredoxin + Propanoyl-CoA + CO2 + 2 H+ (R01199, EC 1.2.7.1). Catalysed by pyruvate ferredoxin oxidoreductase alpha subunit: R6Y96_01400, R6Y96_09380; pyruvate ferredoxin oxidoreductase beta subunit: R6Y96_01395, R6Y96_09385; pyruvate ferredoxin oxidoreductase delta subunit: R6Y96_01410, R6Y96_09375; pyruvate ferredoxin oxidoreductase gamma subunit: R6Y96_01405, R6Y96_09370.
- Enzyme N6-(dihydrolipoyl)lysine => Enzyme N6-(lipoyl)lysine. Enzyme N6-(dihydrolipoyl)lysine + NAD+ <=> Enzyme N6-(lipoyl)lysine + NADH + H+ (R07618, EC 1.8.1.4). Catalysed by dihydrolipoyl dehydrogenase: R6Y96_10150.
- Succinate <=> Succinyl-CoA. ATP + Succinate + CoA <=> ADP + Orthophosphate + Succinyl-CoA (R00405, EC 6.2.1.5). Catalysed by succinyl-CoA synthetase alpha subunit: sucD (R6Y96_04720); succinyl-CoA synthetase beta subunit: R6Y96_04715.

Compounds on the reference map, across all species:
Acetyl-CoA; Succinate; Thiamin diphosphate; Malonyl-CoA; Succinyl-CoA; beta-Alanine; Propanoyl-CoA; 2-Oxobutanoate; Glycerone phosphate; Propanoate; (S)-Lactate; 3-Oxopropanoate; (S)-Lactaldehyde; Propanal; Acrylic acid; Methylglyoxal; Propane-1,2-diol; (S)-Methylmalonyl-CoA; Propynoate; Lactoyl-CoA; Propenoyl-CoA; 3-Hydroxypropanoate; (R)-Methylmalonyl-CoA; Methylmalonate; 2-Methylcitrate; beta-Alanyl-CoA; Propanoyl phosphate; (Z)-But-2-ene-1,2,3-tricarboxylate; (2S,3R)-3-Hydroxybutane-1,2,3-tricarboxylate; Hydroxyacetone; 3-Hydroxypropionyl-CoA; Propane-1-ol; Propionyladenylate; 2-Hydroxybutanoic acid; 3-Oxopropionyl-CoA; (S)-Methylmalonate semialdehyde; Enzyme N6-(lipoyl)lysine; Enzyme N6-(dihydrolipoyl)lysine; 2-(alpha-Hydroxypropyl)thiamine diphosphate; Enzyme N6-(S-propyldihydrolipoyl)lysine; 2-Methyl-trans-aconitate

This pathway is Propanoate metabolism - Methanoculleus receptaculi.
KEGG pathway mrc00640
Class: Metabolism > Carbohydrate metabolism

Related pathways:
- Glycolysis / Gluconeogenesis; Citrate cycle (TCA cycle); Glycine, serine and threonine metabolism; Cysteine and methionine metabolism; Valine, leucine and isoleucine degradation; beta-Alanine metabolism; Pyruvate metabolism; C5-Branched dibasic acid metabolism; Pantothenate and CoA biosynthesis
